Lipoprotein biosynthesis (diacylglyceryl transfer) in Hydrogenobacter thermophilus TK-6

Class: Protein modification. Proteins placed by automatic annotation (unreviewed entries).

Member: phosphatidylglycerol--prolipoprotein diacylglyceryl transferase (EC 2.5.1.145). Genes: lgt (HTH_1196, D3DIJ8)
  L-cysteinyl-[prolipoprotein] + a 1,2-diacyl-sn-glycero-3-phospho-(1'-sn-glycerol) = an S-1,2-diacyl-sn-glyceryl-L-cysteinyl-[prolipoprotein] + sn-glycerol 1-phosphate + H(+) [RHEA:56712]
